# Chromatin organisation > nucleosome remodeling > other chromatin remodeling activities

Organism: Solanum tuberosum
Source: MapMan bin assignment (PLAZA 5.0)

Chromatin organisation > nucleosome remodeling > other chromatin remodeling activities > SSO1653-like group (3):
LOC102595123, LOC102603050, PGSC0003DMG400029599

Chromatin organisation > nucleosome remodeling > other chromatin remodeling activities > Rad5/16-like group (7):
LOC102584572, LOC102588387, LOC102598495, PGSC0003DMG400010601, PGSC0003DMG400010604, PGSC0003DMG400013567, PGSC0003DMG400038700

Identifier: 12.4.8
Parent bin: Chromatin organisation > nucleosome remodeling
Child terms with annotated genes: Chromatin organisation > nucleosome remodeling > other chromatin remodeling activities > SSO1653-like group (3); Chromatin organisation > nucleosome remodeling > other chromatin remodeling activities > Rad5/16-like group (7)
